Organism: Nocardia mexicana. Proteins placed by automatic annotation (unreviewed entries).

Member: apolipoprotein N-acyltransferase (EC 2.3.1.269). Genes: lnt (DFR68_105441, A0A370H4U4)
  N-terminal S-1,2-diacyl-sn-glyceryl-L-cysteinyl-[lipoprotein] + a glycerophospholipid = N-acyl-S-1,2-diacyl-sn-glyceryl-L-cysteinyl-[lipoprotein] + a 2-acyl-sn-glycero-3-phospholipid + H(+) [RHEA:48228]

Pathway: lipoprotein biosynthesis (N-acyl transfer) (protein modification) in Nocardia mexicana.
